Organism: Helianthus annuus
Source: MapMan bin assignment (PLAZA 5.0)

Genes assigned to this bin (5):
HanXRQChr10g0311941, HanXRQChr04g0094271, HanXRQChr03g0060021, HanXRQChr02g0044241, HanXRQChr12g0360131

MapMan bin: Multi-process regulation > phosphatidylinositol and inositol phosphate system > degradation > SAC phosphoinositide phosphatase activities > SAC-group-I phosphoinositide 3,5-phosphatase
Identifier: 27.5.2.7.1
Parent bin: Multi-process regulation > phosphatidylinositol and inositol phosphate system > degradation > SAC phosphoinositide phosphatase activities
